# One carbon pool by folate - Sphingosinicella sp. BN140058
KEGG pathway sphs00670
Organism: Sphingosinicella sp. BN140058 (Prokaryotes > Bacteria > Alphaproteobacteria > Sphingosinicella)
Derived from the reference map by orthology, which does not show that the pathway is active here.
Only part of this genome's gene assignments is listed here.
Class: Metabolism > Metabolism of cofactors and vitamins

## C1-unit interconversion, prokaryotes (module M00140, partly present)
(1) Tetrahydrofolate <=> 5,10-Methylenetetrahydrofolate. 5,10-Methylenetetrahydrofolate + Glycine + H2O <=> Tetrahydrofolate + L-Serine (R00945, EC 2.1.2.1). Catalysed by glycine hydroxymethyltransferase: ETR14_25555.
(2) 5,10-Methylenetetrahydrofolate <=> 5,10-Methenyltetrahydrofolate. 5,10-Methylenetetrahydrofolate + NADP+ <=> 5,10-Methenyltetrahydrofolate + NADPH (R01220, EC 1.5.1.5). Catalysed by methylenetetrahydrofolate dehydrogenase (NADP+) / methenyltetrahydrofolate cyclohydrolase: folD (ETR14_12390).
(3) 5,10-Methenyltetrahydrofolate <=> 10-Formyltetrahydrofolate. 5,10-Methenyltetrahydrofolate + H2O <=> 10-Formyltetrahydrofolate + H+ (R01655, EC 3.5.4.9). Catalysed by methylenetetrahydrofolate dehydrogenase (NADP+) / methenyltetrahydrofolate cyclohydrolase: folD.
(4) 10-Formyltetrahydrofolate <=> Tetrahydrofolate. Reaction R00943.

## Methionine degradation (module M00035, partly present)
(1) L-Methionine => S-Adenosyl-L-methionine. Orthophosphate + Diphosphate + S-Adenosyl-L-methionine <=> ATP + L-Methionine + H2O (R00177, EC 2.5.1.6). Catalysed by S-adenosylmethionine synthetase: ETR14_09905.
(2) S-Adenosyl-L-methionine => S-Adenosyl-L-homocysteine. S-Adenosyl-L-methionine + DNA cytosine <=> S-Adenosyl-L-homocysteine + 5-Methylcytosine in DNA (R04858, EC 2.1.1.37). Catalysed by DNA (cytosine-5)-methyltransferase 1: ETR14_26330, ETR14_26965, ETR14_27395, ETR14_27450, ETR14_27770.
(3) S-Adenosyl-L-homocysteine => L-Homocysteine. S-Adenosyl-L-homocysteine + H2O <=> Adenosine + L-Homocysteine (R00192, EC 3.13.2.1). Catalysed by adenosylhomocysteinase: ETR14_23200.
(4) L-Serine + L-Homocysteine => L-Cystathionine. Reaction R01290.

## Further reactions
  5-Methyltetrahydrofolate <=> Tetrahydrofolate. 5-Methyltetrahydrofolate + L-Homocysteine <=> Tetrahydrofolate + L-Methionine (R00946, EC 2.1.1.13). Catalysed by 5-methyltetrahydrofolate--homocysteine methyltransferase: metH (ETR14_14895), ETR14_14900.
  Tetrahydrofolate <=> 5,10-Methylenetetrahydrofolate. [Protein]-S8-aminomethyldihydrolipoyllysine + Tetrahydrofolate <=> Dihydrolipoylprotein + 5,10-Methylenetetrahydrofolate + Ammonia (R04125, EC 2.1.2.10). Catalysed by glycine cleavage system T protein (aminomethyltransferase): gcvT (ETR14_25760).
  5,10-Methylenetetrahydrofolate <=> Dihydrofolate. dUMP + 5,10-Methylenetetrahydrofolate <=> Dihydrofolate + dTMP (R02101, EC 2.1.1.45). Catalysed by thymidylate synthase: ETR14_03980.
  Dihydrofolate <=> Tetrahydrofolate. Tetrahydrofolate + NAD+ <=> Dihydrofolate + NADH + H+ (R00936, EC 1.5.1.3). Catalysed by dihydrofolate reductase: ETR14_03985.
  Dihydrofolate <=> Tetrahydrofolate. Tetrahydrofolate + NADP+ <=> Dihydrofolate + NADPH + H+ (R00939, EC 1.5.1.3). Catalysed by dihydrofolate reductase: ETR14_03985.
  5,10-Methylenetetrahydrofolate => 5-Methyltetrahydrofolate. 5-Methyltetrahydrofolate + NAD+ <=> 5,10-Methylenetetrahydrofolate + NADH + H+ (R07168, EC 1.5.1.54). Catalysed by methylenetetrahydrofolate reductase (NADH): ETR14_14905.
  5,10-Methenyltetrahydrofolate => Folinic acid. Folinic acid <=> 5,10-Methenyltetrahydrofolate + H2O (R02300, EC 2.1.2.10). Catalysed by glycine cleavage system T protein (aminomethyltransferase): gcvT.
  Folinic acid => 5,10-Methenyltetrahydrofolate. ATP + Folinic acid + H+ <=> ADP + Orthophosphate + 5,10-Methenyltetrahydrofolate (R02301, EC 6.3.3.2). Catalysed by 5-formyltetrahydrofolate cyclo-ligase: ETR14_22460.
  5,10-Methenyltetrahydrofolate => Tetrahydrofolate. 5'-Phosphoribosylglycinamide + 5,10-Methenyltetrahydrofolate + H2O <=> 5'-Phosphoribosyl-N-formylglycinamide + Tetrahydrofolate (R04326, EC 2.1.2.2). Catalysed by phosphoribosylglycinamide formyltransferase 1: ETR14_23835.
  10-Formyltetrahydrofolate => Tetrahydrofolate. 10-Formyltetrahydrofolate + H2O <=> Formate + Tetrahydrofolate (R00944, EC 3.5.1.10). Catalysed by formyltetrahydrofolate deformylase: purU (ETR14_21455).
  10-Formyltetrahydrofolate <=> Tetrahydrofolate. 10-Formyltetrahydrofolate + 5'-Phosphoribosylglycinamide <=> Tetrahydrofolate + 5'-Phosphoribosyl-N-formylglycinamide (R04325, EC 2.1.2.2). Catalysed by phosphoribosylglycinamide formyltransferase 1: ETR14_23835.
  10-Formyltetrahydrofolate <=> Tetrahydrofolate. 10-Formyltetrahydrofolate + 1-(5'-Phosphoribosyl)-5-amino-4-imidazolecarboxamide <=> Tetrahydrofolate + 1-(5'-Phosphoribosyl)-5-formamido-4-imidazolecarboxamide (R04560, EC 2.1.2.3). Catalysed by phosphoribosylaminoimidazolecarboxamide formyltransferase / IMP cyclohydrolase: purH (ETR14_10760).
  Folate => Tetrahydrofolate. Tetrahydrofolate + 2 NAD+ <=> Folate + 2 NADH + 2 H+ (R00937, EC 1.5.1.3). Catalysed by dihydrofolate reductase: ETR14_03985.
  Folate => Tetrahydrofolate. Tetrahydrofolate + 2 NADP+ <=> Folate + 2 NADPH + 2 H+ (R00940, EC 1.5.1.3). Catalysed by dihydrofolate reductase: ETR14_03985.
  Folate <=> Dihydrofolate. Dihydrofolate + NAD+ <=> Folate + NADH + H+ (R02235, EC 1.5.1.3). Catalysed by dihydrofolate reductase: ETR14_03985.
  Folate <=> Dihydrofolate. Dihydrofolate + NADP+ <=> Folate + NADPH + H+ (R02236, EC 1.5.1.3). Catalysed by dihydrofolate reductase: ETR14_03985.

## Other genes on the map
  ETR14_25745: aminomethyl-transferring glycine dehydrogenase subunit GcvPA [K00282; EC 1.4.4.2]
  ETR14_25740: glycine dehydrogenase subunit 2 [K00283; EC 1.4.4.2]
  lpdA (ETR14_14955): dihydrolipoyl dehydrogenase [K00382; EC 1.8.1.4]
  lpdA (ETR14_15090): dihydrolipoyl dehydrogenase [K00382; EC 1.8.1.4]
  gcvH (ETR14_25755): glycine cleavage system H protein [K02437]

## Modules complete in this genome
  Tetrahydrofolate biosynthesis, GTP => THF (M00126)
  Glycine cleavage system (M00621)
